A KEGG organism pathway
Organism: Teleopsis dalmanni (Malaysian stalk-eyed fly) (Eukaryotes > Animals > Insects > Diptera)
Projected from a reference pathway through KEGG orthologs, so not all of it need apply to this organism.

## Reactions
  1-Methylxanthine => 1-Methyluric acid. 1-Methylxanthine + H2O + Oxygen <=> 1-Methyluric acid + Hydrogen peroxide (R07942, EC 1.17.3.2). Catalysed by xanthine dehydrogenase/oxidase: 119663668, 119663790, 119663954, 119664127, 119664128, 119676847, 119678388, 119678389, 119678391, 119678392, 119685360, 119685361.
  1,3,7-Trimethyluric acid => 3,6,8-Trimethylallantoin. 1,3,7-Trimethyluric acid + Oxygen + 2 H2O <=> 3,6,8-Trimethylallantoin + CO2 + Hydrogen peroxide (R07981, EC 1.7.3.3). Catalysed by urate oxidase: 119662450, 119689551.
  1,7-Dimethylxanthine => 1,7-Dimethyluric acid. 1,7-Dimethylxanthine + Oxygen + H2O <=> 1,7-Dimethyluric acid + Hydrogen peroxide (R07977, EC 1.17.3.2). Catalysed by xanthine dehydrogenase/oxidase: 119663668, 119663790, 119663954, 119664127, 119664128, 119676847, 119678388, 119678389, 119678391, 119678392, 119685360, 119685361.
  Theobromine => 3,7-Dimethyluric acid. Theobromine + H2O + Oxygen <=> 3,7-Dimethyluric acid + Hydrogen peroxide (R07978, EC 1.17.3.2). Catalysed by xanthine dehydrogenase/oxidase: 119663668, 119663790, 119663954, 119664127, 119664128, 119676847, 119678388, 119678389, 119678391, 119678392, 119685360, 119685361.
  7-Methylxanthine => 7-Methyluric acid. 7-Methylxanthine + Oxygen + H2O <=> 7-Methyluric acid + Hydrogen peroxide (R07979, EC 1.17.3.2). Catalysed by xanthine dehydrogenase/oxidase: 119663668, 119663790, 119663954, 119664127, 119664128, 119676847, 119678388, 119678389, 119678391, 119678392, 119685360, 119685361.

This pathway is Caffeine metabolism - Teleopsis dalmanni (Malaysian stalk-eyed fly).
KEGG pathway tda00232
Class: Metabolism > Biosynthesis of other secondary metabolites
